Purine salvage in Desulfotalea psychrophila LSv54

Genome GCF_000025945.1 (Thermodesulfobacteriota); 2 of 5 orthologous groups present.

- Apt, Adenine/guanine phosphoribosyltransferases (COG0503; EC 2.4.2.7): DP_RS03390 (WP_011187925.1, 160 aa), DP_RS04620 (WP_011188161.1, 183 aa), DP_RS07685 (WP_011188757.1, 182 aa)
- HptA, Hypoxanthine-guanine phosphoribosyltransferase (COG0634; EC 2.4.2.8): DP_RS02235 (WP_011187694.1, 177 aa)
Not found in this genome: DeoD (COG0813), XapA (COG0005), Hpt1 (COG2236)
